# Amino acid metabolism > biosynthesis > shikimate family > shikimate pathway > 3-dehydroquinate synthase

Organism: Chara braunii
Source: MapMan bin assignment (PLAZA 5.0)

Genes assigned to this bin (1):
- GCP1

Identifier: 4.1.5.1.2
Parent bin: Amino acid metabolism > biosynthesis > shikimate family > shikimate pathway
